Nutrient uptake > metal homeostasis > iron > regulation > iron uptake regulator (FIT)
Lupinus albus, MapMan bin assignment (PLAZA 5.0)

Identifier: 25.4.2.1.5
Parent bin: Nutrient uptake > metal homeostasis > iron > regulation

Genes assigned to this bin (3):
- Lalb_Chr22g0350411
- Lalb_Chr14g0374401
- Lalb_Chr24g0394931
